Subunit: MAGOH
Organism: Homo sapiens

Predicted complexes listed under this subunit:
1. CASC3, MAGOH [hu.MAP]
2. SPTBN2, MAGOH [hu.MAP]
3. MAGOH, MAGOHB, PYM1 [hu.MAP3]
4. MAGOH, PYM1 [hu.MAP2, hu.MAP3]
5. CLK2, CLK3, MAGOH, CLASRP, SRSF8, MKRN1 [hu.MAP]